Pyridoxal 5'-phosphate biosynthesis in Microbacterium aurum

Class: Cofactor biosynthesis. Proteins placed by automatic annotation (unreviewed entries).

Member: pyridoxal 5'-phosphate synthase (glutamine hydrolyzing) (EC 4.3.3.6). Genes: pdxS (BOH66_09950, A0A1P8U8S3)
  aldehydo-D-ribose 5-phosphate + D-glyceraldehyde 3-phosphate + L-glutamine = pyridoxal 5'-phosphate + L-glutamate + phosphate + 3 H2O + H(+) [RHEA:31507]
Member: pyridoxal 5'-phosphate synthase (glutamine hydrolyzing) (EC 4.3.3.6); glutaminase (EC 3.5.1.2). Genes: pdxT (BOH66_09955, A0A1P8U8T9)
  aldehydo-D-ribose 5-phosphate + D-glyceraldehyde 3-phosphate + L-glutamine = pyridoxal 5'-phosphate + L-glutamate + phosphate + 3 H2O + H(+) [RHEA:31507]
  L-glutamine + H2O = L-glutamate + NH4(+) [RHEA:15889]
